Galactose metabolism in Gracilibacillus lacisalsi DSM 19029
Subsystem of EMBL GEMs Gracilibacillus lacisalsi DSM 19029, a genome-scale metabolic model of Gracilibacillus lacisalsi DSM 19029. It holds 6 reactions and 4 genes.
The model file names no subsystems; reactions are grouped by the subsystem or pathway that their identifiers have in BiGG, VMH, KEGG or MetaCyc, so a group may be only a fragment of its pathway.

1. 6-phospho-beta-galactosidase
   H2O + Lactose-6-phosphate => D-Glucose + D-Galactose 6-phosphate  (cytosol)
   Genes: WP_018931177.1

2. Galactose-6-phosphate isomerase
   D-Galactose 6-phosphate <=> D-Tagatose 6-phosphate  (cytosol)

3. Galactose 1 phosphate uridylyltransferase, EC 2.7.7.64
   Alpha-D-Galactose 1-phosphate + H+ + UTP <=> Diphosphate + UDPgalactose  (cytosol)
   Genes: WP_083939008.1

4. Raffinose galactohydrolase, EC 3.2.1.22
   H2O + Raffinose => D-Galactose + Sucrose  (cytosol)
   Genes: WP_018931194.1

5. Beta-glucuronidase (tryptophanyl)
   H2O + Tryptophanyl-beta-D-glucuronide => D-Glucuronate + H+ + L-Tryptophan  (cytosol)
   Genes: WP_018930382.1

6. Glucuronosyltransferase (tryptophanyl)
   L-Tryptophan + UDP-D-glucuronate <=> UDP + Tryptophanyl-beta-D-glucuronide  (cytosol)

Genes: WP_018931177.1, WP_083939008.1, WP_018930382.1, WP_018931194.1